Organism: Oryza brachyantha
Source: MapMan bin assignment (PLAZA 5.0)

Genes assigned to this bin (2):
- LOC102716212 (DNA-directed RNA polymerase IV subunit 1-like)
- OB09G25730

MapMan bin: RNA biosynthesis > DNA-dependent RNA polymerase (Pol) complexes > Pol IV catalytic components > subunit 1
Identifier: 15.1.4.1
Parent bin: RNA biosynthesis > DNA-dependent RNA polymerase (Pol) complexes > Pol IV catalytic components
